XMP biosynthesis via de novo pathway in Rhodomicrobium vannielii ATCC 17100

Class: Purine metabolism. Proteins placed by automatic annotation (unreviewed entries).

Sub-pathway: XMP from IMP
Step 1 of 1: IMP dehydrogenase (EC 1.1.1.205). Genes: guaB (Rvan_1102, E3I3M6)
  IMP + NAD(+) + H2O = XMP + NADH + H(+) [RHEA:11708]
